7-cyano-7-deazaguanine biosynthesis in Segatella maculosa OT 289

Class: Purine metabolism. Proteins placed by automatic annotation (unreviewed entries).

Member: 6-carboxytetrahydropterin synthase (EC 4.1.2.50). Genes: HMPREF9944_00135 (H1HIZ1)
  7,8-dihydroneopterin 3'-triphosphate + H2O = 6-carboxy-5,6,7,8-tetrahydropterin + triphosphate + acetaldehyde + 2 H(+) [RHEA:27966]
Member: 7-carboxy-7-deazaguanine synthase (EC 4.3.99.3). Genes: queE (HMPREF9944_00136, H1HIZ2)
  6-carboxy-5,6,7,8-tetrahydropterin + H(+) = 7-carboxy-7-carbaguanine + NH4(+) [RHEA:27974]
Member: 7-cyano-7-deazaguanine synthase (EC 6.3.4.20). Genes: queC (HMPREF9944_00313, H1HJG9)
  7-carboxy-7-carbaguanine + NH4(+) + 2 ATP = 7-cyano-7-carbaguanine + 2 AMP + 2 diphosphate + 2 H(+) [RHEA:27982]
